EMBL GEMs Bartonella schoenbuchensis R1: Amino Acid Metabolism
Organism: Bartonella schoenbuchensis R1
4 reactions and 3 genes.
The model file names no subsystems; reactions are grouped by the subsystem or pathway that their identifiers have in BiGG, VMH, KEGG or MetaCyc, so a group may be only a fragment of its pathway.

1. Carboxyspermidine dehydrogenase (CSPMDDH), EC 1.5.1.43
   L-Aspartate 4-semialdehyde + H+ + NADPH + Putrescine => H2O + NADP+ + Carboxyspermidine  (cytosol)
   Genes: WP_078690259.1

2. Carboxynorspermidine decarboxylase (CSPMDDC), EC 4.1.1.96
   H+ + Carboxyspermidine => CO2 + Spermidine  (cytosol)
   Genes: WP_078690258.1

3. Ornithine transacetylase (ORNTAC), EC 2.3.1.35
   N2-Acetyl-L-ornithine + L-Glutamate <=> N-Acetyl-L-glutamate + Ornithine  (cytosol)
   Genes: WP_078689480.1

4. Phosphoserine:homoserine phosphotransferase (STPT1)
   L-Homoserine + O-Phospho-L-serine => O-Phospho-L-homoserine + L-Serine  (cytosol)